Starch and sucrose metabolism - Mycoplasma cottewii
KEGG pathway mcot00500
Organism: Mycoplasma cottewii (Prokaryotes > Bacteria > Mycoplasmatota > Mycoplasma)
Genes are placed on KEGG's reference pathway by orthology. The organism may not use every step.
Class: Metabolism > Carbohydrate metabolism

[Reactions]
D-Glucose 1-phosphate <=> D-Glucose 6-phosphate (R08639, EC 5.4.2.2). Catalysed by phosphoglucomutase: NX779_04095.
beta-D-Glucose 1-phosphate <=> D-Glucose 6-phosphate (R11310, EC 5.4.2.6). Catalysed by beta-phosphoglucomutase: pgmB (NX779_03745).
D-Glucose 6-phosphate <=> D-Fructose 6-phosphate (R00771, EC 5.3.1.9). Catalysed by glucose-6-phosphate isomerase: NX779_03270.
alpha,alpha-Trehalose => alpha,alpha'-Trehalose 6-phosphate. alpha,alpha-Trehalose + Protein N(pi)-phospho-L-histidine <=> alpha,alpha'-Trehalose 6-phosphate + Protein histidine (R02780, EC 2.7.1.201). Catalysed by sugar PTS system EIIA component: NX779_02555.
Starch <=> Dextrin + Maltose (R02112, EC 3.2.1.133). Catalysed by cyclomaltodextrinase / maltogenic alpha-amylase / neopullulanase: NX779_03730, NX779_03750, NX779_03755, NX779_03760.
Maltose => D-Glucose + beta-D-Glucose 1-phosphate. Maltose + Orthophosphate <=> D-Glucose + beta-D-Glucose 1-phosphate (R01555, EC 2.4.1.8). Catalysed by maltose phosphorylase: NX779_03695.
Maltose => Maltose 6'-phosphate. Protein N(pi)-phospho-L-histidine + Maltose <=> Protein histidine + Maltose 6'-phosphate (R04111, EC 2.7.1.208). Catalysed by sugar PTS system EIIA component: NX779_02555; maltose/glucose PTS system EIICB component: NX779_00090, NX779_00095.
Dextrin => D-Glucose. Dextrin + H2O <=> D-Glucose + Dextrin (R01791, EC 3.2.1.10). Catalysed by oligo-1,6-glucosidase: NX779_03690.
Cyclomaltodextrin => Maltodextrin. Cyclomaltodextrin + H2O <=> Maltodextrin (R03122, EC 3.2.1.54). Catalysed by cyclomaltodextrinase / maltogenic alpha-amylase / neopullulanase: NX779_03730, NX779_03750, NX779_03755, NX779_03760.
Maltodextrin => Maltose. Maltodextrin + H2O <=> Maltose (R11262, EC 3.2.1.133). Catalysed by cyclomaltodextrinase / maltogenic alpha-amylase / neopullulanase: NX779_03730, NX779_03750, NX779_03755, NX779_03760.
Sucrose => D-Glucose + D-Fructose. Sucrose + H2O <=> D-Fructose + D-Glucose (R00801, EC 3.2.1.10). Catalysed by oligo-1,6-glucosidase: NX779_03690.
Isomaltose => D-Glucose. Isomaltose + H2O <=> alpha-D-Glucose + D-Glucose (R01718, EC 3.2.1.10). Catalysed by oligo-1,6-glucosidase: NX779_03690.
